Vesicle trafficking > post-Golgi trafficking > clathrin coated vesicle (CCV) machinery > AP-4 vacuole cargo adaptor complex > large subunit epsilon (AP4E)
Oryza sativa ssp. japonica, MapMan bin assignment (PLAZA 5.0)

Identifier: 22.3.1.5.1
Parent bin: Vesicle trafficking > post-Golgi trafficking > clathrin coated vesicle (CCV) machinery > AP-4 vacuole cargo adaptor complex

Genes assigned to this bin (1):
- LOC4324331 (AP-4 complex subunit epsilon)
